Inorganic Ion Transport and Metabolism in Labrenzia aggregata RMAR6 6
Subsystem of EMBL GEMs Labrenzia aggregata RMAR6 6, a genome-scale metabolic model of Labrenzia aggregata RMAR6 6. It holds 45 reactions and 36 genes.
The model file names no subsystems; reactions are grouped by the subsystem or pathway that their identifiers have in BiGG, VMH, KEGG or MetaCyc, so a group may be only a fragment of its pathway.

1. Calcium (Ca+2) transport out via proton antiport (periplasm)
   Calcium [cytosol] + H+ [periplasm] → H+ [cytosol] + Calcium [periplasm]
   Genes: WP_055656485.1

2. Calcium / sodium antiporter (1:1)
   Calcium [cytosol] + Sodium [periplasm] ⇌ Sodium [cytosol] + Calcium [periplasm]
   Genes: WP_077292542.1

3. Chloride transport out via proton antiport (2:1) (periplasm)
   H+ [cytosol] + 2 Chloride [periplasm] → 2 Chloride [cytosol] + H+ [periplasm]
   Genes: WP_023002097.1 or WP_077292358.1

4. Cuprous Oxidase (Cu+1), EC 1.16.3
   4 Cu+ + 4 H+ + O2 → 4 Cu2+ + 2 H2O  (periplasm)
   Genes: WP_077294847.1

5. Copper transport in via permease (no H+)
   Cu2+ [periplasm] → Cu2+ [cytosol]

6. Copper (Cu+2) ABC transporter (periplasm), EC 3.6.3.4
   ATP [cytosol] + Cu2+ [cytosol] + H2O [cytosol] → ADP [cytosol] + H+ [cytosol] + Phosphate [cytosol] + Cu2+ [periplasm]
   Genes: WP_077290554.1 or WP_077294820.1

7. Glycosyl transferase
   Enterochelin + UDPglucose → H+ + UDP + Enterobactin monoglycosylated  (cytosol)

8. Glycosyl transferase
   UDPglucose + Enterobactin monoglycosylated → H+ + UDP + Salmochelin-S4  (cytosol)

9. FMNH2-dependent monooxygenase, EC 1.14.14.5
   Reduced FMN + Isethionic acid + O2 → FMN + Glycolaldehyde + H+ + H2O + Sulfite  (cytosol)
   Genes: WP_077293109.1

10. FMNH2-dependent monooxygenase (methanesulfonate), EC 1.14.14.5
   Reduced FMN + Methanesulfonate + O2 → Formaldehyde + FMN + H+ + H2O + Sulfite  (cytosol)
   Genes: WP_077293109.1

11. FMNH2-dependent monooxygenase (ethanesulfonate)
   Ethanesulfonate + Reduced FMN + O2 → Acetaldehyde + FMN + H+ + H2O + Sulfite  (cytosol)
   Genes: WP_077293109.1

12. FMNH2-dependent monooxygenase (butanesulfonate), EC 1.14.14.5
   Butanesulfonate + Reduced FMN + O2 → Butanal + FMN + H+ + H2O + Sulfite  (cytosol)
   Genes: WP_077293109.1

13. FMNH2-dependent monooxygenase (sulfoacetate)
   Reduced FMN + O2 + Sulfoacetate → FMN + Glyoxylate + H+ + H2O + Sulfite  (cytosol)
   Genes: WP_077293109.1

14. Enterochelin transport (secretion periplasm)
   Enterochelin [periplasm] + H+ [periplasm] → H+ [cytosol] + Enterochelin [extracellular space]
   Genes: WP_077293727.1

15. Mercury (Hg+2) ABC transporter (periplasm)
   ATP [cytosol] + H2O [cytosol] + Hg2+ [cytosol] → ADP [cytosol] + H+ [cytosol] + Phosphate [cytosol] + Hg2+ [periplasm]
   Genes: WP_077294820.1

16. Mercury (Hg+2) transport out via proton antiport (periplasm)
   Hg2+ [cytosol] + H+ [periplasm] → H+ [cytosol] + Hg2+ [periplasm]
   Genes: WP_077293305.1

17. Magnesium (+2) transport in via diffusion
   Magnesium [periplasm] → Magnesium [cytosol]
   Genes: WP_055658081.1

18. Magnesium (Mg+2) ABC transporter (ubtake, periplasm), EC 3.6.3.2
   ATP [cytosol] + H2O [cytosol] + Magnesium [periplasm] → ADP [cytosol] + H+ [cytosol] + Magnesium [cytosol] + Phosphate [cytosol]
   Genes: WP_055654668.1 or WP_077291613.1

19. Molybdate transport via ABC system (periplasm), EC 3.6.3.29
   ATP [cytosol] + H2O [cytosol] + Molybdate [periplasm] → ADP [cytosol] + H+ [cytosol] + Molybdate [cytosol] + Phosphate [cytosol]
   Genes: WP_055660401.1 and WP_077292137.1 and WP_077293241.1

20. Sodium proton antiporter (H:NA is 2) (periplasm)
   Sodium [cytosol] + 2 H+ [periplasm] → 2 H+ [cytosol] + Sodium [periplasm]
   Genes: WP_077292251.1

21. Sodium transport out via proton antiport (cytoplasm to periplasm)
   Sodium [cytosol] + H+ [periplasm] → H+ [cytosol] + Sodium [periplasm]
   Genes: WP_023002824.1 or WP_055656485.1 or WP_077290646.1

22. Ammonia reversible transport (periplasm)
   Ammonium [periplasm] ⇌ Ammonium [cytosol]
   Genes: none (spontaneous)

23. O2 transport via diffusion (periplasm)
   O2 [periplasm] ⇌ O2 [cytosol]
   Genes: none (spontaneous)

24. Salmochelin S4 transport secretion periplasm
   H+ [periplasm] + Salmochelin-S4 [periplasm] → H+ [cytosol] + Salmochelin-S4 [extracellular space]

25. Sulfate transport via ABC system (periplasm), EC 3.6.3.25
   ATP [cytosol] + H2O [cytosol] + Sulfate [periplasm] → ADP [cytosol] + H+ [cytosol] + Phosphate [cytosol] + Sulfate [cytosol]
   Genes: WP_055660401.1 and WP_077292137.1 and WP_077293241.1

26. Cadmium (Cd+2) ABC transporter (periplasm), EC 3.6.3.46
   ATP [cytosol] + Cadmium [cytosol] + H2O [cytosol] → ADP [cytosol] + H+ [cytosol] + Phosphate [cytosol] + Cadmium [periplasm]
   Genes: WP_077294820.1

27. Cadmium (+2) transport in via permease (no H+)
   Cadmium [periplasm] → Cadmium [cytosol]

28. Cadmium (Cd+2) transport out via proton antiport (periplasm)
   Cadmium [cytosol] + H+ [periplasm] → H+ [cytosol] + Cadmium [periplasm]
   Genes: WP_077293014.1 or WP_077293305.1

29. Cobalt (Co+2) ABC transporter (periplasm)
   ATP [cytosol] + Co2+ [cytosol] + H2O [cytosol] → ADP [cytosol] + H+ [cytosol] + Phosphate [cytosol] + Co2+ [periplasm]
   Genes: WP_077294820.1

30. Cobalt transport in via permease (no H+)
   Co2+ [periplasm] → Co2+ [cytosol]
   Genes: WP_055658081.1

31. Cobalt (Co+2) transport out via proton antiport (periplasm)
   Co2+ [cytosol] + H+ [periplasm] → H+ [cytosol] + Co2+ [periplasm]
   Genes: WP_077293014.1 or WP_077293305.1

32. Iron (II) transport via ABC system (periplasm)
   ATP [cytosol] + H2O [cytosol] + Fe2+ [periplasm] → ADP [cytosol] + Fe2+ [cytosol] + H+ [cytosol] + Phosphate [cytosol]
   Genes: WP_035907868.1 or WP_077294258.1

33. Iron (Fe+2) transport out via proton antiport (periplasm)
   Fe2+ [cytosol] + H+ [periplasm] → H+ [cytosol] + Fe2+ [periplasm]
   Genes: WP_077293305.1

34. Ferroxidase, EC 1.16.3.1
   4 Fe2+ + 4 H+ + O2 → 4 Fe3+ + 2 H2O  (periplasm)
   Genes: WP_077294847.1

35. Iron (III) transport via ABC system (periplasm to cytoplasm), EC 3.6.3.30
   ATP [cytosol] + H2O [cytosol] + Fe3+ [periplasm] → ADP [cytosol] + Fe3+ [cytosol] + H+ [cytosol] + Phosphate [cytosol]
   Genes: WP_055657593.1 and WP_077292150.1 and WP_077293180.1

36. Potassium transport in via proton symport (periplasm)
   H+ [periplasm] + Potassium [periplasm] → H+ [cytosol] + Potassium [cytosol]
   Genes: WP_022998587.1 or (WP_022998587.1 and WP_023001064.1)

37. Potassium transport out via proton antiport (periplasm)
   Potassium [cytosol] + H+ [periplasm] → H+ [cytosol] + Potassium [periplasm]
   Genes: WP_023002824.1 or WP_055656485.1 or WP_077290729.1 or WP_077291833.1

38. Manganese (Mn+2) transport out via proton antiport (periplasm)
   Mn2+ [cytosol] + H+ [periplasm] → H+ [cytosol] + Mn2+ [periplasm]
   Genes: WP_077293014.1 or WP_077293305.1

39. Manganese Mn2 transport via ABC system periplasm, EC 3.6.3.35
   ATP [cytosol] + H2O [cytosol] + Mn2+ [periplasm] → ADP [cytosol] + H+ [cytosol] + Mn2+ [cytosol] + Phosphate [cytosol]
   Genes: WP_055659507.1 and WP_062489545.1 and WP_077290438.1 and WP_077290439.1

40. Nickle (Ni+2) ABC transporter (periplasm), EC 3.6.3.24
   ATP [cytosol] + H2O [cytosol] + Nickel [cytosol] → ADP [cytosol] + H+ [cytosol] + Phosphate [cytosol] + Nickel [periplasm]
   Genes: WP_077294820.1

41. Nickel (+2) transport in via permease (no H+)
   Nickel [periplasm] → Nickel [cytosol]
   Genes: WP_055658081.1

42. Nickle (Ni+2) transport out via proton antiport (periplasm)
   Nickel [cytosol] + H+ [periplasm] → H+ [cytosol] + Nickel [periplasm]
   Genes: WP_077293014.1 or WP_077293305.1

43. Zinc (Zn+2) ABC transporter, efflux (periplasm), EC 3.6.3.5
   ATP [cytosol] + H2O [cytosol] + Zinc [cytosol] → ADP [cytosol] + H+ [cytosol] + Phosphate [cytosol] + Zinc [periplasm]
   Genes: WP_077294820.1

44. Zinc (Zn+2) transport via ABC system (periplasm), EC 3.6.3.5
   ATP [cytosol] + H2O [cytosol] + Zinc [periplasm] → ADP [cytosol] + H+ [cytosol] + Phosphate [cytosol] + Zinc [cytosol]
   Genes: WP_023003946.1 and WP_077290120.1 and WP_077292898.1

45. Zinc (Zn+2) transport out via proton antiport (periplasm)
   Zinc [cytosol] + H+ [periplasm] → H+ [cytosol] + Zinc [periplasm]
   Genes: WP_077293014.1 or WP_077293305.1

Genes: WP_055656485.1, WP_077292542.1, WP_077294820.1, WP_077293014.1, WP_077293305.1, WP_023002097.1, WP_077292358.1, WP_055658081.1, WP_077294847.1, WP_077290554.1, WP_077293109.1, WP_035907868.1, WP_077294258.1, WP_055657593.1, WP_077292150.1, WP_077293180.1, WP_077293727.1, WP_022998587.1, WP_023001064.1, WP_023002824.1, WP_077290729.1, WP_077291833.1, WP_055654668.1, WP_077291613.1, WP_055659507.1, WP_062489545.1, WP_077290438.1, WP_077290439.1, WP_055660401.1, WP_077292137.1, WP_077293241.1, WP_077292251.1, WP_077290646.1, WP_023003946.1, WP_077290120.1, WP_077292898.1